L-proline degradation into L-glutamate in Pseudogymnoascus destructans 20631-21

Class: Amino-acid degradation. Proteins placed by automatic annotation (unreviewed entries).

Sub-pathway: L-glutamate from L-proline
Step 2 of 2: L-glutamate gamma-semialdehyde dehydrogenase (EC 1.2.1.88). Genes: GMDG_04262 (L8GAV3)
  L-glutamate 5-semialdehyde + NAD(+) + H2O = L-glutamate + NADH + 2 H(+) [RHEA:30235]
